L-phenylalanine degradation in Snuella sedimenti

Class: Amino-acid degradation. Proteins placed by automatic annotation (unreviewed entries).

Other members. Genes: fahA (JF259_12510, A0A8J7IIF4)
